Organism: Carpinus fangiana
Source: MapMan bin assignment (PLAZA 5.0)

Genes assigned to this bin (1):
- Cfa009833

MapMan bin: Photosynthesis > photophosphorylation > photosystem II > photosynthetic acclimation > non-photochemical quenching (NPQ) > qH-type antenna quenching > NPQ-regulatory protein (ROQH1)
Identifier: 1.1.1.5.3.2.3
Parent bin: Photosynthesis > photophosphorylation > photosystem II > photosynthetic acclimation > non-photochemical quenching (NPQ) > qH-type antenna quenching
